A KEGG organism pathway
Organism: Sulfurospirillum multivorans (Prokaryotes > Bacteria > Campylobacterota > Sulfurospirillum)
Projected from a reference pathway through KEGG orthologs, so not all of it need apply to this organism.

## Reaction sequence 1
(1) Pimeloyl-[acyl-carrier protein] => 8-Amino-7-oxononanoate. Pimeloyl-[acyl-carrier protein] + L-Alanine <=> 8-Amino-7-oxononanoate + Acyl-carrier protein + CO2 (R10124, EC 2.3.1.47). Catalysed by 8-amino-7-oxononanoate synthase: bioF (SMUL_2305).
(2) New starting compound: Pimeloyl-CoA => 8-Amino-7-oxononanoate. Pimeloyl-CoA + L-Alanine <=> 8-Amino-7-oxononanoate + CoA + CO2 (R03210, EC 2.3.1.47). Catalysed by 8-amino-7-oxononanoate synthase: bioF.
(3) 8-Amino-7-oxononanoate => 7,8-Diaminononanoate. S-Adenosyl-L-methionine + 8-Amino-7-oxononanoate <=> S-Adenosyl-4-methylthio-2-oxobutanoate + 7,8-Diaminononanoate (R03231, EC 2.6.1.62). Catalysed by adenosylmethionine---8-amino-7-oxononanoate aminotransferase: bioA (SMUL_2041).
(4) 7,8-Diaminononanoate => Dethiobiotin. ATP + 7,8-Diaminononanoate + CO2 <=> ADP + Orthophosphate + Dethiobiotin (R03182, EC 6.3.3.3). Catalysed by dethiobiotin synthetase: bioD (SMUL_2280).
(5) Dethiobiotin => Biotin. Dethiobiotin + Sulfur donor + 2 S-Adenosyl-L-methionine + 2 e- + 2 H+ <=> Biotin + 2 L-Methionine + 2 5'-Deoxyadenosine (R01078, EC 2.8.1.6). Catalysed by biotin synthase: bioB (SMUL_3196).

## Reaction sequence 2 (genes listed for only part of it)
(1) Malonyl-[acyl-carrier protein] => Malonyl-[acp] methyl ester. S-Adenosyl-L-methionine + Malonyl-[acyl-carrier protein] <=> S-Adenosyl-L-homocysteine + Malonyl-[acp] methyl ester (R09543, EC 2.1.1.197). Catalysed by malonyl-CoA O-methyltransferase: SMUL_3283.
(2) Malonyl-[acp] methyl ester => 3-Ketoglutaryl-[acp] methyl ester. Malonyl-[acp] methyl ester + Malonyl-[acyl-carrier protein] <=> 3-Ketoglutaryl-[acp] methyl ester + CO2 + Acyl-carrier protein (R10115, EC 2.3.1.179, 2.3.1.41). Catalysed by 3-oxoacyl-[acyl-carrier-protein] synthase I: fabF (SMUL_2936); 3-oxoacyl-[acyl-carrier-protein] synthase II: SMUL_2526.
(3) 3-Ketoglutaryl-[acp] methyl ester => 3-Hydroxyglutaryl-[acp] methyl ester. 3-Ketoglutaryl-[acp] methyl ester + NADPH + H+ <=> 3-Hydroxyglutaryl-[acp] methyl ester + NADP+ (R10116, EC 1.1.1.100). Catalysed by 3-oxoacyl-[acyl-carrier protein] reductase: SMUL_2528, fabG1 (SMUL_2929), fabG2 (SMUL_3179).
(4) 3-Hydroxyglutaryl-[acp] methyl ester => Enoylglutaryl-[acp] methyl ester. 3-Hydroxyglutaryl-[acp] methyl ester <=> Enoylglutaryl-[acp] methyl ester + H2O (R10117, EC 4.2.1.59). Catalysed by 3-hydroxyacyl-[acyl-carrier-protein] dehydratase: fabZ (SMUL_0245), SMUL_2925.
(5) Enoylglutaryl-[acp] methyl ester => Glutaryl-[acp] methyl ester. Enoylglutaryl-[acp] methyl ester + NADPH + H+ <=> Glutaryl-[acp] methyl ester + NADP+ (R10118, EC 1.3.1.10). Catalysed by enoyl-[acyl-carrier protein] reductase I: fabI (SMUL_0580).
(6) Glutaryl-[acp] methyl ester => 3-Ketopimeloyl-[acp] methyl ester. Glutaryl-[acp] methyl ester + Malonyl-[acyl-carrier protein] <=> 3-Ketopimeloyl-[acp] methyl ester + CO2 + Acyl-carrier protein (R10119, EC 2.3.1.179, 2.3.1.41). Catalysed by 3-oxoacyl-[acyl-carrier-protein] synthase I: fabF; 3-oxoacyl-[acyl-carrier-protein] synthase II: SMUL_2526.
(7) 3-Ketopimeloyl-[acp] methyl ester => 3-Hydroxypimeloyl-[acp] methyl ester. 3-Ketopimeloyl-[acp] methyl ester + NADPH + H+ <=> 3-Hydroxypimeloyl-[acp] methyl ester + NADP+ (R10120, EC 1.1.1.100). Catalysed by 3-oxoacyl-[acyl-carrier protein] reductase: SMUL_2528, fabG1, fabG2.
(8) 3-Hydroxypimeloyl-[acp] methyl ester => Enoylpimeloyl-[acp] methyl ester. 3-Hydroxypimeloyl-[acp] methyl ester <=> Enoylpimeloyl-[acp] methyl ester + H2O (R10121, EC 4.2.1.59). Catalysed by 3-hydroxyacyl-[acyl-carrier-protein] dehydratase: fabZ, SMUL_2925.
(9) Enoylpimeloyl-[acp] methyl ester => Pimeloyl-[acyl-carrier protein] methyl ester. Enoylpimeloyl-[acp] methyl ester + NADPH + H+ <=> Pimeloyl-[acyl-carrier protein] methyl ester + NADP+ (R10122, EC 1.3.1.10). Catalysed by enoyl-[acyl-carrier protein] reductase I: fabI.
(10) Pimeloyl-[acyl-carrier protein] methyl ester => Pimeloyl-[acyl-carrier protein]. Reaction R09725. No gene is listed for this step.

## Further reactions
- 8-Amino-7-(carboxyamino)nonanoate => Dethiobiotin. 8-Amino-7-(carboxyamino)nonanoate + ATP <=> Dethiobiotin + ADP + Orthophosphate (R12934, EC 6.3.3.3). Catalysed by dethiobiotin synthetase: bioD.
- Biotin => Biotinyl-5'-AMP. ATP + Biotin <=> Diphosphate + Biotinyl-5'-AMP (R01074, EC 6.3.4.15). Catalysed by BirA family transcriptional regulator, biotin operon repressor / biotin---[acetyl-CoA-carboxylase] ligase: SMUL_0679.
- Biotinyl-5'-AMP => Holo-[carboxylase]. Biotinyl-5'-AMP + Apo-[carboxylase] <=> AMP + Holo-[carboxylase] (R05145, EC 6.3.4.15). Catalysed by BirA family transcriptional regulator, biotin operon repressor / biotin---[acetyl-CoA-carboxylase] ligase: SMUL_0679.

This pathway is Biotin metabolism - Sulfurospirillum multivorans.
KEGG pathway smul00780
Class: Metabolism > Metabolism of cofactors and vitamins

Biotin (vitamin H or vitamin B7) is the essential cofactor of biotin-dependent carboxylases, such as pyruvate carboxylase and acetyl-CoA carboxylase. Mammals cannot synthesize biotin, while in bacteria, fungi, and plants it is synthesized from pimelate thioester through different pathways. In E. coli and many organisms, pimelate thioester is derived from malonyl-ACP. The pathway starts with the methylation to malonyl-ACP methyl ester, followed by the fatty acid chain elongation cycle to form pimeloyl-ACP methyl ester, which is then demethylated to form pimeloyl-ACP. Pimeloyl-ACP is converted to biotin through the final four steps in the biotin bicyclic ring assembly, which are conserved among biotin-producing organisms. In B. subtilis, biotin is derived from pimeloyl-ACP formed by oxidative cleavage of long-chain acyl-ACPs. Some bacteria synthesize biotin from pimeloyl-CoA derived from pimelate. Biotin is covalently attached to biotin-dependent carboxylase by biotin protein ligase, also known as holocarboxylase synthase in mammals, to form an active holocarboxylase. After degradation of the biotinylated carboxylase into biocytin, it is further degraded by biotinidase to release free biotin, which is recycled in holocarboxylase synthesis. Biotin is catabolized by beta-oxidation of the valeric acid side chain or oxidation of sulfur in the heterocyclic ring.

## Modules complete in this genome
- Biotin biosynthesis, pimeloyl-ACP/CoA => biotin (M00123)
